Purine nucleoside salvage in Hydrogenoanaerobacterium saccharovorans

Class: Purine metabolism. Proteins placed by automatic annotation (unreviewed entries).

Member: purine-nucleoside phosphorylase (EC 2.4.2.1). Genes: SAMN05216180_2526 (A0A1H8D5N3)
  a purine 2'-deoxy-D-ribonucleoside + phosphate = a purine nucleobase + 2-deoxy-alpha-D-ribose 1-phosphate [RHEA:36431]
